Organism: Dethiosulfovibrio peptidovorans DSM 11002. Proteins placed by automatic annotation (unreviewed entries).

Sub-pathway: cob(II)yrinate a,c-diamide from sirohydrochlorin (anaerobic route)
Step 6 of 10: cobalt-precorrin-5B (C(1))-methyltransferase (EC 2.1.1.195). Genes: cbiD (Dpep_1728, D2Z8F5)
  Co-precorrin-5B + S-adenosyl-L-methionine = Co-precorrin-6A + S-adenosyl-L-homocysteine [RHEA:26285]
Step 10 of 10: cobyrinate a,c-diamide synthase (glutamine-hydrolyzing) (EC 6.3.5.11). Genes: cbiA (Dpep_1730, D2Z8F7)
  cob(II)yrinate + 2 L-glutamine + 2 ATP + 2 H2O = cob(II)yrinate a,c diamide + 2 L-glutamate + 2 ADP + 2 phosphate + 2 H(+) [RHEA:26289]

Sub-pathway: adenosylcobalamin from cob(II)yrinate a,c-diamide
Step 2 of 7: corrinoid adenosyltransferase (EC 2.5.1.17). Genes: Dpep_1779 (D2Z8K6)
  2 cob(II)alamin + reduced [electron-transfer flavoprotein] + 2 ATP = 2 adenosylcob(III)alamin + 2 triphosphate + oxidized [electron-transfer flavoprotein] + 3 H(+) [RHEA:28671]
  2 cob(II)yrinate a,c diamide + reduced [electron-transfer flavoprotein] + 2 ATP = 2 adenosylcob(III)yrinate a,c-diamide + 2 triphosphate + oxidized [electron-transfer flavoprotein] + 3 H(+) [RHEA:11528]
Step 5 of 7: adenosylcobinamide-phosphate guanylyltransferase (EC 2.7.7.62); adenosylcobinamide kinase (EC 2.7.1.156). Genes: Dpep_1763 (D2Z8J0)
  adenosylcob(III)inamide phosphate + GTP + H(+) = adenosylcob(III)inamide-GDP + diphosphate [RHEA:22712]
  adenosylcob(III)inamide + GTP = adenosylcob(III)inamide phosphate + GDP + H(+) [RHEA:15765]
  adenosylcob(III)inamide + ATP = adenosylcob(III)inamide phosphate + ADP + H(+) [RHEA:15769]
Step 7 of 7: adenosylcobinamide-GDP ribazoletransferase (EC 2.7.8.26). Genes: cobS (Dpep_1764, D2Z8J1)
  alpha-ribazole + adenosylcob(III)inamide-GDP = adenosylcob(III)alamin + GMP + H(+) [RHEA:16049]
  alpha-ribazole 5'-phosphate + adenosylcob(III)inamide-GDP = adenosylcob(III)alamin 5'-phosphate + GMP + H(+) [RHEA:23560]

Not placed at a step:
Other members. Genes: Dpep_1724 (D2Z8F1), Dpep_1725 (D2Z8F2), Dpep_1727 (D2Z8F4), Dpep_1729 (D2Z8F6), cobQ (Dpep_1759, D2Z8I6), cobD (Dpep_1761, D2Z8I8)

Pathway: adenosylcobalamin biosynthesis (cofactor biosynthesis) in Dethiosulfovibrio peptidovorans DSM 11002.
